L-proline biosynthesis in Gordonia effusa NBRC 100432

Class: Amino-acid biosynthesis. Proteins placed by automatic annotation (unreviewed entries).

Sub-pathway: L-glutamate 5-semialdehyde from L-glutamate
Step 1 of 2: glutamate 5-kinase (EC 2.7.2.11). Genes: proB (GOEFS_046_00460, H0QZ39)
  L-glutamate + ATP = L-glutamyl 5-phosphate + ADP [RHEA:14877]
Step 2 of 2: glutamate-5-semialdehyde dehydrogenase (EC 1.2.1.41). Genes: proA (GOEFS_052_00220, H0QZU8)
  L-glutamate 5-semialdehyde + phosphate + NADP(+) = L-glutamyl 5-phosphate + NADPH + H(+) [RHEA:19541]

Sub-pathway: L-proline from L-glutamate 5-semialdehyde
Step 1 of 1: pyrroline-5-carboxylate reductase (EC 1.5.1.2). Genes: proC (GOEFS_041_00200, H0QYG5)
  L-proline + NAD(+) = (S)-1-pyrroline-5-carboxylate + NADH + 2 H(+) [RHEA:14105]
  L-proline + NADP(+) = (S)-1-pyrroline-5-carboxylate + NADPH + 2 H(+) [RHEA:14109]
